Organism: Hevea brasiliensis. Proteins placed by automatic annotation (unreviewed entries).

Member: glycine hydroxymethyltransferase (EC 2.1.2.1). Genes: GH714_042498 (A0A6A6JZM0), GH714_016531 (A0A6A6K4Y9), GH714_016524 (A0A6A6K8T0), GH714_013013 (A0A6A6KBQ2), GH714_012971 (A0A6A6KD40), GH714_023248 (A0A6A6KKJ9), GH714_023241 (A0A6A6KLU2), GH714_022787 (A0A6A6KLV5), GH714_022796 (A0A6A6KN96), GH714_024342 (A0A6A6KTT3), GH714_005045 (A0A6A6KXS2), GH714_005044 (A0A6A6KXT4), GH714_005104 (A0A6A6L2D7), GH714_001923 (A0A6A6L5R6), GH714_006534 (A0A6A6LI73), GH714_006535 (A0A6A6LK10), GH714_030459 (A0A6A6LSD0), GH714_030550 (A0A6A6LSG0), GH714_003713 (A0A6A6NFG8)
  (6R)-5,10-methylene-5,6,7,8-tetrahydrofolate + glycine + H2O = (6S)-5,6,7,8-tetrahydrofolate + L-serine [RHEA:15481]
Member: methylenetetrahydrofolate reductase (NADH) (EC 1.5.1.54); methylenetetrahydrofolate reductase [NAD(P)H] (EC 1.5.1.20). Genes: GH714_031321 (A0A6A6NK78), GH714_031136 (A0A6A6NKL4)
  (6S)-5-methyl-5,6,7,8-tetrahydrofolate + NAD(+) = (6R)-5,10-methylene-5,6,7,8-tetrahydrofolate + NADH + H(+) [RHEA:19821]
Other members. Genes: GH714_043676 (A0A6A6K1Q8), GH714_043672 (A0A6A6K2M2), GH714_043678 (A0A6A6K5A1), GH714_013139 (A0A6A6KBP7), GH714_013169 (A0A6A6KDV7), GH714_004363 (A0A6A6NFM2), GH714_031264 (A0A6A6NK49), GH714_030194 (A0A6A6NK55), GH714_031179 (A0A6A6NK64), GH714_031085 (A0A6A6NK81), GH714_031278 (A0A6A6NK92), GH714_031314 (A0A6A6NKM5)

Pathway: tetrahydrofolate interconversion (one-carbon metabolism) in Hevea brasiliensis.
